L-kynurenine degradation in Bubo bubo

Class: Amino-acid degradation. Proteins placed by automatic annotation (unreviewed entries).

Sub-pathway: L-alanine and anthranilate from L-kynurenine
Step 1 of 1: kynureninase (EC 3.7.1.3). Genes: KYNU (A0A8C0F0P5)
  3-hydroxy-L-kynurenine + H2O = 3-hydroxyanthranilate + L-alanine + H(+) [RHEA:25143]
  L-kynurenine + H2O = anthranilate + L-alanine + H(+) [RHEA:16813]

Sub-pathway: kynurenate from L-kynurenine
Step 1 of 2: kynurenine--oxoglutarate transaminase (EC 2.6.1.7); cysteine-S-conjugate beta-lyase (EC 4.4.1.13); kynurenine--glyoxylate transaminase (EC 2.6.1.63). Genes: ENSBOBG00000004422.1 (A0A8C0ELX9)
  L-kynurenine + 2-oxoglutarate = kynurenate + L-glutamate + H2O [RHEA:65560]
  an S-substituted L-cysteine + H2O = a thiol + pyruvate + NH4(+) [RHEA:18121]
  L-kynurenine + glyoxylate = kynurenate + glycine + H2O [RHEA:65896]
  3-hydroxy-L-kynurenine + glyoxylate = xanthurenate + glycine + H2O [RHEA:65900]
